Organism: Clostridium tepidiprofundi DSM 19306. Proteins placed by automatic annotation (unreviewed entries).

Sub-pathway: FMN from riboflavin (ATP route)
Step 1 of 1: riboflavin kinase (EC 2.7.1.26); FAD synthase (EC 2.7.7.2). Genes: ribF (CLTEP_01810, A0A151B781)
  riboflavin + ATP = FMN + ADP + H(+) [RHEA:14357]
  FMN + ATP + H(+) = FAD + diphosphate [RHEA:17237]

Pathway: FMN biosynthesis (cofactor biosynthesis) in Clostridium tepidiprofundi DSM 19306.
